# RNA biosynthesis > transcriptional regulation > transcription factor (TUB)

Organism: Micromonas commoda
Source: MapMan bin assignment (PLAZA 5.0)

Genes assigned to this bin (1):
- MCO02G212

Identifier: 15.5.21
Parent bin: RNA biosynthesis > transcriptional regulation
